Amino acid metabolism > biosynthesis > shikimate family > shikimate pathway > chorismate synthase
Lactuca sativa, MapMan bin assignment (PLAZA 5.0)

Identifier: 4.1.5.1.6
Parent bin: Amino acid metabolism > biosynthesis > shikimate family > shikimate pathway

Genes assigned to this bin (1):
- Lsat_1_v5_gn_2_114381
